NADH dehydrogenase in Diaminobutyricimonas LJ205

Genome GCF_009755725.1 (Actinomycetota); 1 of 15 orthologous groups present.

- NuoL, Membrane H+-translocase/NADH:ubiquinone oxidoreductase subunit 5 (chain L)/Multisubunit Na+/H+ antiporter, MnhA subunit (COG1009; EC 7.1.1.2): GO591_RS02790 (WP_157155413.1, 958 aa)
Not found in this genome: NuoB (COG0377), NuoD (COG0649), NuoK (COG0713), NuoA (COG0838), NuoJ (COG0839), NuoC (COG0852), NuoH (COG1005), NuoN (COG1007), NuoM (COG1008), NuoG (COG1034), NuoI (COG1143), NuoF (COG1894), NuoE (COG1905), NDUFA12 (COG3761)
